Tricarboxylic acid cycle in Vescimonas coprocola

Class: Carbohydrate metabolism. Proteins placed by automatic annotation (unreviewed entries).

Sub-pathway: isocitrate from oxaloacetate
Step 1 of 2: citrate synthase (unknown stereospecificity) (EC 2.3.3.16); citrate (Si)-synthase (EC 2.3.3.1). Genes: MM50RIKEN_16440 (A0A810Q8Q3)
  oxaloacetate + acetyl-CoA + H2O = citrate + CoA + H(+) [RHEA:16845]
